Organism: Amborella trichopoda
Source: PlantRegMap (part 14 of 14)
Method: promoter scan with the factor's binding motif, no further support

Genes with the motif in their promoter, continued:
evm_27.TU.AmTr_v1.0_scaffold00104.52 evm_27.TU.AmTr_v1.0_scaffold00030.136 evm_27.TU.AmTr_v1.0_scaffold00018.9 evm_27.TU.AmTr_v1.0_scaffold00073.35 evm_27.TU.AmTr_v1.0_scaffold00056.132 evm_27.TU.AmTr_v1.0_scaffold00052.110 evm_27.TU.AmTr_v1.0_scaffold00002.230 evm_27.TU.AmTr_v1.0_scaffold00002.354 evm_27.TU.AmTr_v1.0_scaffold00092.37 evm_27.TU.AmTr_v1.0_scaffold00030.109 evm_27.TU.AmTr_v1.0_scaffold00039.170 evm_27.TU.AmTr_v1.0_scaffold00085.108 evm_27.TU.AmTr_v1.0_scaffold00068.75 evm_27.TU.AmTr_v1.0_scaffold00016.232 evm_27.TU.AmTr_v1.0_scaffold00051.54 evm_27.TU.AmTr_v1.0_scaffold00007.73 evm_27.TU.AmTr_v1.0_scaffold00006.100 evm_27.TU.AmTr_v1.0_scaffold00065.187 evm_27.TU.AmTr_v1.0_scaffold00033.233 evm_27.TU.AmTr_v1.0_scaffold00018.19 evm_27.TU.AmTr_v1.0_scaffold00077.94 evm_27.TU.AmTr_v1.0_scaffold00045.131 evm_27.TU.AmTr_v1.0_scaffold00091.8 evm_27.TU.AmTr_v1.0_scaffold00122.36 evm_27.TU.AmTr_v1.0_scaffold00043.18
evm_27.TU.AmTr_v1.0_scaffold00001.464 evm_27.TU.AmTr_v1.0_scaffold00007.202 evm_27.TU.AmTr_v1.0_scaffold00135.6 evm_27.TU.AmTr_v1.0_scaffold00041.94 evm_27.TU.AmTr_v1.0_scaffold00135.65 evm_27.TU.AmTr_v1.0_scaffold00095.38 evm_27.TU.AmTr_v1.0_scaffold00024.51 evm_27.TU.AmTr_v1.0_scaffold03662.1 evm_27.TU.AmTr_v1.0_scaffold00138.27 evm_27.TU.AmTr_v1.0_scaffold00041.273 evm_27.TU.AmTr_v1.0_scaffold00001.481 evm_27.TU.AmTr_v1.0_scaffold00038.110 evm_27.TU.AmTr_v1.0_scaffold00030.72 evm_27.TU.AmTr_v1.0_scaffold00095.44 evm_27.TU.AmTr_v1.0_scaffold00103.74 evm_27.TU.AmTr_v1.0_scaffold00057.8 evm_27.TU.AmTr_v1.0_scaffold00065.157 evm_27.TU.AmTr_v1.0_scaffold00010.262 evm_27.TU.AmTr_v1.0_scaffold00004.18 evm_27.TU.AmTr_v1.0_scaffold00020.54 evm_27.TU.AmTr_v1.0_scaffold00071.96 evm_27.TU.AmTr_v1.0_scaffold00133.59 evm_27.TU.AmTr_v1.0_scaffold00089.13 evm_27.TU.AmTr_v1.0_scaffold00061.202 evm_27.TU.AmTr_v1.0_scaffold00034.74
evm_27.TU.AmTr_v1.0_scaffold00010.356 evm_27.TU.AmTr_v1.0_scaffold00057.199 evm_27.TU.AmTr_v1.0_scaffold00067.186 evm_27.TU.AmTr_v1.0_scaffold00119.78 evm_27.TU.AmTr_v1.0_scaffold00017.91 evm_27.TU.AmTr_v1.0_scaffold00003.209 evm_27.TU.AmTr_v1.0_scaffold00047.153 evm_27.TU.AmTr_v1.0_scaffold00111.121 evm_27.TU.AmTr_v1.0_scaffold00050.11 evm_27.TU.AmTr_v1.0_scaffold00078.193 evm_27.TU.AmTr_v1.0_scaffold00011.5 evm_27.TU.AmTr_v1.0_scaffold00132.31 evm_27.TU.AmTr_v1.0_scaffold00019.161 evm_27.TU.AmTr_v1.0_scaffold00154.60 evm_27.TU.AmTr_v1.0_scaffold00094.1 evm_27.TU.AmTr_v1.0_scaffold00072.20 evm_27.TU.AmTr_v1.0_scaffold00055.59 evm_27.TU.AmTr_v1.0_scaffold00007.91 evm_27.TU.AmTr_v1.0_scaffold00009.36 evm_27.TU.AmTr_v1.0_scaffold00014.30 evm_27.TU.AmTr_v1.0_scaffold00072.124 evm_27.TU.AmTr_v1.0_scaffold00013.221 evm_27.TU.AmTr_v1.0_scaffold00044.25 evm_27.TU.AmTr_v1.0_scaffold00029.155 evm_27.TU.AmTr_v1.0_scaffold00038.150
evm_27.TU.AmTr_v1.0_scaffold00014.8 evm_27.TU.AmTr_v1.0_scaffold00048.224 evm_27.TU.AmTr_v1.0_scaffold00191.2 evm_27.TU.AmTr_v1.0_scaffold00023.57 evm_27.TU.AmTr_v1.0_scaffold00030.118 evm_27.TU.AmTr_v1.0_scaffold00011.128 evm_27.TU.AmTr_v1.0_scaffold00100.37 evm_27.TU.AmTr_v1.0_scaffold00017.179 evm_27.TU.AmTr_v1.0_scaffold00021.222 evm_27.TU.AmTr_v1.0_scaffold00004.137 evm_27.TU.AmTr_v1.0_scaffold00046.93 evm_27.TU.AmTr_v1.0_scaffold00016.139 evm_27.TU.AmTr_v1.0_scaffold00001.119 evm_27.TU.AmTr_v1.0_scaffold00009.359 evm_27.TU.AmTr_v1.0_scaffold00013.27 evm_27.TU.AmTr_v1.0_scaffold00041.188 evm_27.TU.AmTr_v1.0_scaffold00028.82 evm_27.TU.AmTr_v1.0_scaffold00147.4 evm_27.TU.AmTr_v1.0_scaffold00012.261 evm_27.TU.AmTr_v1.0_scaffold00025.288 evm_27.TU.AmTr_v1.0_scaffold00066.34 evm_27.TU.AmTr_v1.0_scaffold03676.1 evm_27.TU.AmTr_v1.0_scaffold00004.152 evm_27.TU.AmTr_v1.0_scaffold00002.636 evm_27.TU.AmTr_v1.0_scaffold00067.145
evm_27.TU.AmTr_v1.0_scaffold00008.21 evm_27.TU.AmTr_v1.0_scaffold00033.128 evm_27.TU.AmTr_v1.0_scaffold00004.25 evm_27.TU.AmTr_v1.0_scaffold00182.27 evm_27.TU.AmTr_v1.0_scaffold00107.3 evm_27.TU.AmTr_v1.0_scaffold00029.372 evm_27.TU.AmTr_v1.0_scaffold00045.24 evm_27.TU.AmTr_v1.0_scaffold00002.662 evm_27.TU.AmTr_v1.0_scaffold00063.59 evm_27.TU.AmTr_v1.0_scaffold00089.59 evm_27.TU.AmTr_v1.0_scaffold00022.20 evm_27.TU.AmTr_v1.0_scaffold00093.24 evm_27.TU.AmTr_v1.0_scaffold00033.44 evm_27.TU.AmTr_v1.0_scaffold00005.233 evm_27.TU.AmTr_v1.0_scaffold03992.1 evm_27.TU.AmTr_v1.0_scaffold00030.148 evm_27.TU.AmTr_v1.0_scaffold00162.38 evm_27.TU.AmTr_v1.0_scaffold00038.118 evm_27.TU.AmTr_v1.0_scaffold00018.98 evm_27.TU.AmTr_v1.0_scaffold00009.267 evm_27.TU.AmTr_v1.0_scaffold00002.281 evm_27.TU.AmTr_v1.0_scaffold00015.56 evm_27.TU.AmTr_v1.0_scaffold00044.54 evm_27.TU.AmTr_v1.0_scaffold00059.3 evm_27.TU.AmTr_v1.0_scaffold00063.48
evm_27.TU.AmTr_v1.0_scaffold00099.141 evm_27.TU.AmTr_v1.0_scaffold00038.15 evm_27.TU.AmTr_v1.0_scaffold00174.34 evm_27.TU.AmTr_v1.0_scaffold00215.4 evm_27.TU.AmTr_v1.0_scaffold00007.394 evm_27.TU.AmTr_v1.0_scaffold00082.37 evm_27.TU.AmTr_v1.0_scaffold00025.367 evm_27.TU.AmTr_v1.0_scaffold01717.1 evm_27.TU.AmTr_v1.0_scaffold00040.153 evm_27.TU.AmTr_v1.0_scaffold00017.176 evm_27.TU.AmTr_v1.0_scaffold00005.181 evm_27.TU.AmTr_v1.0_scaffold00013.70 evm_27.TU.AmTr_v1.0_scaffold00180.14 evm_27.TU.AmTr_v1.0_scaffold00016.14 evm_27.TU.AmTr_v1.0_scaffold00032.263 evm_27.TU.AmTr_v1.0_scaffold00010.500 evm_27.TU.AmTr_v1.0_scaffold00001.313 evm_27.TU.AmTr_v1.0_scaffold00059.98 evm_27.TU.AmTr_v1.0_scaffold00008.192 evm_27.TU.AmTr_v1.0_scaffold00092.156 evm_27.TU.AmTr_v1.0_scaffold00006.238 evm_27.TU.AmTr_v1.0_scaffold00053.43 evm_27.TU.AmTr_v1.0_scaffold00033.107 evm_27.TU.AmTr_v1.0_scaffold00036.166 evm_27.TU.AmTr_v1.0_scaffold00009.166
evm_27.TU.AmTr_v1.0_scaffold00023.205 evm_27.TU.AmTr_v1.0_scaffold00002.131 evm_27.TU.AmTr_v1.0_scaffold00126.31 evm_27.TU.AmTr_v1.0_scaffold00107.41 evm_27.TU.AmTr_v1.0_scaffold00002.250 evm_27.TU.AmTr_v1.0_scaffold00052.116 evm_27.TU.AmTr_v1.0_scaffold00074.36 evm_27.TU.AmTr_v1.0_scaffold00090.108 evm_27.TU.AmTr_v1.0_scaffold00001.367 evm_27.TU.AmTr_v1.0_scaffold00005.164 evm_27.TU.AmTr_v1.0_scaffold00068.164 evm_27.TU.AmTr_v1.0_scaffold00045.266 evm_27.TU.AmTr_v1.0_scaffold00014.110 evm_27.TU.AmTr_v1.0_scaffold00092.127 evm_27.TU.AmTr_v1.0_scaffold00033.27 evm_27.TU.AmTr_v1.0_scaffold00024.301 evm_27.TU.AmTr_v1.0_scaffold00203.5 evm_27.TU.AmTr_v1.0_scaffold00009.52 evm_27.TU.AmTr_v1.0_scaffold00125.31 evm_27.TU.AmTr_v1.0_scaffold00009.398 evm_27.TU.AmTr_v1.0_scaffold00154.34 evm_27.TU.AmTr_v1.0_scaffold00124.5 evm_27.TU.AmTr_v1.0_scaffold00028.48 evm_27.TU.AmTr_v1.0_scaffold00175.33 evm_27.TU.AmTr_v1.0_scaffold00001.172
evm_27.TU.AmTr_v1.0_scaffold00024.279 evm_27.TU.AmTr_v1.0_scaffold00025.153 evm_27.TU.AmTr_v1.0_scaffold00022.95 evm_27.TU.AmTr_v1.0_scaffold00010.83 evm_27.TU.AmTr_v1.0_scaffold00149.6 evm_27.TU.AmTr_v1.0_scaffold00041.75 evm_27.TU.AmTr_v1.0_scaffold00057.13 evm_27.TU.AmTr_v1.0_scaffold00002.316 evm_27.TU.AmTr_v1.0_scaffold00146.52 evm_27.TU.AmTr_v1.0_scaffold00150.9 evm_27.TU.AmTr_v1.0_scaffold00003.58 evm_27.TU.AmTr_v1.0_scaffold00024.66 evm_27.TU.AmTr_v1.0_scaffold00103.65 evm_27.TU.AmTr_v1.0_scaffold00029.226 evm_27.TU.AmTr_v1.0_scaffold00031.57 evm_27.TU.AmTr_v1.0_scaffold00064.45 evm_27.TU.AmTr_v1.0_scaffold00007.198 evm_27.TU.AmTr_v1.0_scaffold00002.100 evm_27.TU.AmTr_v1.0_scaffold00166.10 evm_27.TU.AmTr_v1.0_scaffold00028.124 evm_27.TU.AmTr_v1.0_scaffold00157.12 evm_27.TU.AmTr_v1.0_scaffold00077.163 evm_27.TU.AmTr_v1.0_scaffold00007.42 evm_27.TU.AmTr_v1.0_scaffold00016.306 evm_27.TU.AmTr_v1.0_scaffold00025.145
evm_27.TU.AmTr_v1.0_scaffold00029.447 evm_27.TU.AmTr_v1.0_scaffold00029.177 evm_27.TU.AmTr_v1.0_scaffold00119.1 evm_27.TU.AmTr_v1.0_scaffold00019.122 evm_27.TU.AmTr_v1.0_scaffold00049.122 evm_27.TU.AmTr_v1.0_scaffold00034.16 evm_27.TU.AmTr_v1.0_scaffold00010.402 evm_27.TU.AmTr_v1.0_scaffold00059.245 evm_27.TU.AmTr_v1.0_scaffold00103.98 evm_27.TU.AmTr_v1.0_scaffold00025.70 evm_27.TU.AmTr_v1.0_scaffold00001.161 evm_27.TU.AmTr_v1.0_scaffold00022.41 evm_27.TU.AmTr_v1.0_scaffold00053.9 evm_27.TU.AmTr_v1.0_scaffold00038.219 evm_27.TU.AmTr_v1.0_scaffold00047.192 evm_27.TU.AmTr_v1.0_scaffold00017.287 evm_27.TU.AmTr_v1.0_scaffold00016.196 evm_27.TU.AmTr_v1.0_scaffold00155.10 evm_27.TU.AmTr_v1.0_scaffold00010.188 evm_27.TU.AmTr_v1.0_scaffold00066.265 evm_27.TU.AmTr_v1.0_scaffold00077.174 evm_27.TU.AmTr_v1.0_scaffold00148.40 evm_27.TU.AmTr_v1.0_scaffold00069.120 evm_27.TU.AmTr_v1.0_scaffold00029.256 evm_27.TU.AmTr_v1.0_scaffold00045.181
evm_27.TU.AmTr_v1.0_scaffold00077.87 evm_27.TU.AmTr_v1.0_scaffold00036.148 evm_27.TU.AmTr_v1.0_scaffold00001.269 evm_27.TU.AmTr_v1.0_scaffold00009.313 evm_27.TU.AmTr_v1.0_scaffold00046.166 evm_27.TU.AmTr_v1.0_scaffold00069.169 evm_27.TU.AmTr_v1.0_scaffold00071.146 evm_27.TU.AmTr_v1.0_scaffold00025.366 evm_27.TU.AmTr_v1.0_scaffold00173.12 evm_27.TU.AmTr_v1.0_scaffold00101.83 evm_27.TU.AmTr_v1.0_scaffold00077.210 evm_27.TU.AmTr_v1.0_scaffold00016.197 evm_27.TU.AmTr_v1.0_scaffold00037.98 evm_27.TU.AmTr_v1.0_scaffold00092.25 evm_27.TU.AmTr_v1.0_scaffold00019.220 evm_27.TU.AmTr_v1.0_scaffold00024.342 evm_27.TU.AmTr_v1.0_scaffold00099.8 evm_27.TU.AmTr_v1.0_scaffold00045.83 evm_27.TU.AmTr_v1.0_scaffold00059.182 evm_27.TU.AmTr_v1.0_scaffold00217.5 evm_27.TU.AmTr_v1.0_scaffold03830.1 evm_27.TU.AmTr_v1.0_scaffold00031.76 evm_27.TU.AmTr_v1.0_scaffold00111.91 evm_27.TU.AmTr_v1.0_scaffold00049.20 evm_27.TU.AmTr_v1.0_scaffold00154.62
evm_27.TU.AmTr_v1.0_scaffold00009.106 evm_27.TU.AmTr_v1.0_scaffold00007.64 evm_27.TU.AmTr_v1.0_scaffold00053.80 evm_27.TU.AmTr_v1.0_scaffold00039.45 evm_27.TU.AmTr_v1.0_scaffold00024.228 evm_27.TU.AmTr_v1.0_scaffold03462.1 evm_27.TU.AmTr_v1.0_scaffold00013.141 evm_27.TU.AmTr_v1.0_scaffold00018.87 evm_27.TU.AmTr_v1.0_scaffold00053.15 evm_27.TU.AmTr_v1.0_scaffold00024.41 evm_27.TU.AmTr_v1.0_scaffold00085.85 evm_27.TU.AmTr_v1.0_scaffold00021.89 evm_27.TU.AmTr_v1.0_scaffold00008.217 evm_27.TU.AmTr_v1.0_scaffold00007.406 evm_27.TU.AmTr_v1.0_scaffold00066.87 evm_27.TU.AmTr_v1.0_scaffold00165.33 evm_27.TU.AmTr_v1.0_scaffold00016.269 evm_27.TU.AmTr_v1.0_scaffold00067.151 evm_27.TU.AmTr_v1.0_scaffold00129.100 evm_27.TU.AmTr_v1.0_scaffold00001.363 evm_27.TU.AmTr_v1.0_scaffold00077.176 evm_27.TU.AmTr_v1.0_scaffold00039.201 evm_27.TU.AmTr_v1.0_scaffold00141.7 evm_27.TU.AmTr_v1.0_scaffold03307.1 evm_27.TU.AmTr_v1.0_scaffold00114.51
evm_27.TU.AmTr_v1.0_scaffold00141.24 evm_27.TU.AmTr_v1.0_scaffold00039.168 evm_27.TU.AmTr_v1.0_scaffold00016.78 evm_27.TU.AmTr_v1.0_scaffold00103.19 evm_27.TU.AmTr_v1.0_scaffold00017.229 evm_27.TU.AmTr_v1.0_scaffold00010.36 evm_27.TU.AmTr_v1.0_scaffold00082.21 evm_27.TU.AmTr_v1.0_scaffold00069.155 evm_27.TU.AmTr_v1.0_scaffold00012.330 evm_27.TU.AmTr_v1.0_scaffold00101.15 evm_27.TU.AmTr_v1.0_scaffold00001.588 evm_27.TU.AmTr_v1.0_scaffold00005.156 evm_27.TU.AmTr_v1.0_scaffold00088.34 evm_27.TU.AmTr_v1.0_scaffold00007.138 evm_27.TU.AmTr_v1.0_scaffold00031.8 evm_27.TU.AmTr_v1.0_scaffold00025.243 evm_27.TU.AmTr_v1.0_scaffold00075.54 evm_27.TU.AmTr_v1.0_scaffold00001.303 evm_27.TU.AmTr_v1.0_scaffold00007.69 evm_27.TU.AmTr_v1.0_scaffold00054.16 evm_27.TU.AmTr_v1.0_scaffold03422.1 evm_27.TU.AmTr_v1.0_scaffold00012.243 evm_27.TU.AmTr_v1.0_scaffold00005.175 evm_27.TU.AmTr_v1.0_scaffold00019.9 evm_27.TU.AmTr_v1.0_scaffold00030.57
evm_27.TU.AmTr_v1.0_scaffold00121.11 evm_27.TU.AmTr_v1.0_scaffold00072.111 evm_27.TU.AmTr_v1.0_scaffold00007.300 evm_27.TU.AmTr_v1.0_scaffold00009.319 evm_27.TU.AmTr_v1.0_scaffold00010.228 evm_27.TU.AmTr_v1.0_scaffold00029.270 evm_27.TU.AmTr_v1.0_scaffold00041.153 evm_27.TU.AmTr_v1.0_scaffold00095.56 evm_27.TU.AmTr_v1.0_scaffold00045.234 evm_27.TU.AmTr_v1.0_scaffold00122.14 evm_27.TU.AmTr_v1.0_scaffold00133.26 evm_27.TU.AmTr_v1.0_scaffold00021.204 evm_27.TU.AmTr_v1.0_scaffold00092.67 evm_27.TU.AmTr_v1.0_scaffold00080.64 evm_27.TU.AmTr_v1.0_scaffold00148.22 evm_27.TU.AmTr_v1.0_scaffold00003.94 evm_27.TU.AmTr_v1.0_scaffold00003.400 evm_27.TU.AmTr_v1.0_scaffold00045.263 evm_27.TU.AmTr_v1.0_scaffold00090.1 evm_27.TU.AmTr_v1.0_scaffold00023.45 evm_27.TU.AmTr_v1.0_scaffold00049.13 evm_27.TU.AmTr_v1.0_scaffold00069.196 evm_27.TU.AmTr_v1.0_scaffold00106.22 evm_27.TU.AmTr_v1.0_scaffold00041.72 evm_27.TU.AmTr_v1.0_scaffold00145.9
evm_27.TU.AmTr_v1.0_scaffold00023.197 evm_27.TU.AmTr_v1.0_scaffold00016.351 evm_27.TU.AmTr_v1.0_scaffold00153.35 evm_27.TU.AmTr_v1.0_scaffold00185.8 evm_27.TU.AmTr_v1.0_scaffold00018.174 evm_27.TU.AmTr_v1.0_scaffold00106.88 evm_27.TU.AmTr_v1.0_scaffold00155.7 evm_27.TU.AmTr_v1.0_scaffold00022.309 evm_27.TU.AmTr_v1.0_scaffold00036.134 evm_27.TU.AmTr_v1.0_scaffold00028.111 evm_27.TU.AmTr_v1.0_scaffold00071.113 evm_27.TU.AmTr_v1.0_scaffold00009.329 evm_27.TU.AmTr_v1.0_scaffold00051.91 evm_27.TU.AmTr_v1.0_scaffold00077.192 evm_27.TU.AmTr_v1.0_scaffold00037.36 evm_27.TU.AmTr_v1.0_scaffold00053.120 evm_27.TU.AmTr_v1.0_scaffold00148.13 evm_27.TU.AmTr_v1.0_scaffold01096.1 evm_27.TU.AmTr_v1.0_scaffold00059.93 evm_27.TU.AmTr_v1.0_scaffold00002.446 evm_27.TU.AmTr_v1.0_scaffold00061.256 evm_27.TU.AmTr_v1.0_scaffold00140.53 evm_27.TU.AmTr_v1.0_scaffold00131.33 evm_27.TU.AmTr_v1.0_scaffold00006.323 evm_27.TU.AmTr_v1.0_scaffold00002.253
evm_27.TU.AmTr_v1.0_scaffold00047.173 evm_27.TU.AmTr_v1.0_scaffold00126.41 evm_27.TU.AmTr_v1.0_scaffold00044.207 evm_27.TU.AmTr_v1.0_scaffold00109.88 evm_27.TU.AmTr_v1.0_scaffold00068.120 evm_27.TU.AmTr_v1.0_scaffold00005.25 evm_27.TU.AmTr_v1.0_scaffold00004.156 evm_27.TU.AmTr_v1.0_scaffold00025.390 evm_27.TU.AmTr_v1.0_scaffold00027.59 evm_27.TU.AmTr_v1.0_scaffold00013.260 evm_27.TU.AmTr_v1.0_scaffold00027.137 evm_27.TU.AmTr_v1.0_scaffold00044.238 evm_27.TU.AmTr_v1.0_scaffold00002.129 evm_27.TU.AmTr_v1.0_scaffold00065.18 evm_27.TU.AmTr_v1.0_scaffold00131.80 evm_27.TU.AmTr_v1.0_scaffold00007.357 evm_27.TU.AmTr_v1.0_scaffold00065.10 evm_27.TU.AmTr_v1.0_scaffold00009.383 evm_27.TU.AmTr_v1.0_scaffold00141.42 evm_27.TU.AmTr_v1.0_scaffold00013.66 evm_27.TU.AmTr_v1.0_scaffold00012.119 evm_27.TU.AmTr_v1.0_scaffold00058.205 evm_27.TU.AmTr_v1.0_scaffold00170.4 evm_27.TU.AmTr_v1.0_scaffold00078.181 evm_27.TU.AmTr_v1.0_scaffold00069.105
evm_27.TU.AmTr_v1.0_scaffold00033.22 evm_27.TU.AmTr_v1.0_scaffold00001.461 evm_27.TU.AmTr_v1.0_scaffold00001.424 evm_27.TU.AmTr_v1.0_scaffold00063.20 evm_27.TU.AmTr_v1.0_scaffold00001.113 evm_27.TU.AmTr_v1.0_scaffold00169.45 evm_27.TU.AmTr_v1.0_scaffold00092.100 evm_27.TU.AmTr_v1.0_scaffold00032.2 evm_27.TU.AmTr_v1.0_scaffold00028.57 evm_27.TU.AmTr_v1.0_scaffold00095.27 evm_27.TU.AmTr_v1.0_scaffold00002.310 evm_27.TU.AmTr_v1.0_scaffold00081.69 evm_27.TU.AmTr_v1.0_scaffold00030.41 evm_27.TU.AmTr_v1.0_scaffold00019.351 evm_27.TU.AmTr_v1.0_scaffold00016.118 evm_27.TU.AmTr_v1.0_scaffold00066.51 evm_27.TU.AmTr_v1.0_scaffold00153.49 evm_27.TU.AmTr_v1.0_scaffold00012.248 evm_27.TU.AmTr_v1.0_scaffold00008.36 evm_27.TU.AmTr_v1.0_scaffold00099.71 evm_27.TU.AmTr_v1.0_scaffold00088.1 evm_27.TU.AmTr_v1.0_scaffold00129.21 evm_27.TU.AmTr_v1.0_scaffold00067.228 evm_27.TU.AmTr_v1.0_scaffold00049.1 evm_27.TU.AmTr_v1.0_scaffold00007.121
evm_27.TU.AmTr_v1.0_scaffold00143.27 evm_27.TU.AmTr_v1.0_scaffold00019.66 evm_27.TU.AmTr_v1.0_scaffold00079.23 evm_27.TU.AmTr_v1.0_scaffold00061.91 evm_27.TU.AmTr_v1.0_scaffold00021.149 evm_27.TU.AmTr_v1.0_scaffold00019.73 evm_27.TU.AmTr_v1.0_scaffold00148.17 evm_27.TU.AmTr_v1.0_scaffold00053.156 evm_27.TU.AmTr_v1.0_scaffold00062.20 evm_27.TU.AmTr_v1.0_scaffold00044.95 evm_27.TU.AmTr_v1.0_scaffold00067.93 evm_27.TU.AmTr_v1.0_scaffold00047.27 evm_27.TU.AmTr_v1.0_scaffold00211.5 evm_27.TU.AmTr_v1.0_scaffold00028.24 evm_27.TU.AmTr_v1.0_scaffold00062.202 evm_27.TU.AmTr_v1.0_scaffold00087.47 evm_27.TU.AmTr_v1.0_scaffold00066.88 evm_27.TU.AmTr_v1.0_scaffold00006.215 evm_27.TU.AmTr_v1.0_scaffold00059.24 evm_27.TU.AmTr_v1.0_scaffold00007.308 evm_27.TU.AmTr_v1.0_scaffold00131.21 evm_27.TU.AmTr_v1.0_scaffold00182.8 evm_27.TU.AmTr_v1.0_scaffold00022.356 evm_27.TU.AmTr_v1.0_scaffold00130.67 evm_27.TU.AmTr_v1.0_scaffold00002.306
evm_27.TU.AmTr_v1.0_scaffold00038.54 evm_27.TU.AmTr_v1.0_scaffold00010.350 evm_27.TU.AmTr_v1.0_scaffold00085.6 evm_27.TU.AmTr_v1.0_scaffold00036.186 evm_27.TU.AmTr_v1.0_scaffold00010.421 evm_27.TU.AmTr_v1.0_scaffold00083.8 evm_27.TU.AmTr_v1.0_scaffold00056.125 evm_27.TU.AmTr_v1.0_scaffold00025.251 evm_27.TU.AmTr_v1.0_scaffold00040.165 evm_27.TU.AmTr_v1.0_scaffold00007.291 evm_27.TU.AmTr_v1.0_scaffold00024.327 evm_27.TU.AmTr_v1.0_scaffold00029.390 evm_27.TU.AmTr_v1.0_scaffold00062.57 evm_27.TU.AmTr_v1.0_scaffold00003.342 evm_27.TU.AmTr_v1.0_scaffold00010.45 evm_27.TU.AmTr_v1.0_scaffold00058.150 evm_27.TU.AmTr_v1.0_scaffold00006.52 evm_27.TU.AmTr_v1.0_scaffold00003.182 evm_27.TU.AmTr_v1.0_scaffold00025.84 evm_27.TU.AmTr_v1.0_scaffold00046.55 evm_27.TU.AmTr_v1.0_scaffold00127.30 evm_27.TU.AmTr_v1.0_scaffold00180.28 evm_27.TU.AmTr_v1.0_scaffold00133.37 evm_27.TU.AmTr_v1.0_scaffold00006.79 evm_27.TU.AmTr_v1.0_scaffold00056.215
evm_27.TU.AmTr_v1.0_scaffold00036.45 evm_27.TU.AmTr_v1.0_scaffold00144.2 evm_27.TU.AmTr_v1.0_scaffold00049.203 evm_27.TU.AmTr_v1.0_scaffold00025.360 evm_27.TU.AmTr_v1.0_scaffold00016.252 evm_27.TU.AmTr_v1.0_scaffold00049.47 evm_27.TU.AmTr_v1.0_scaffold00056.201 evm_27.TU.AmTr_v1.0_scaffold00038.27 evm_27.TU.AmTr_v1.0_scaffold00112.18 evm_27.TU.AmTr_v1.0_scaffold00025.351 evm_27.TU.AmTr_v1.0_scaffold00010.257 evm_27.TU.AmTr_v1.0_scaffold00835.1 evm_27.TU.AmTr_v1.0_scaffold00001.440 evm_27.TU.AmTr_v1.0_scaffold00033.187 evm_27.TU.AmTr_v1.0_scaffold00007.133 evm_27.TU.AmTr_v1.0_scaffold00025.230 evm_27.TU.AmTr_v1.0_scaffold00017.80 evm_27.TU.AmTr_v1.0_scaffold00061.156 evm_27.TU.AmTr_v1.0_scaffold00040.272 evm_27.TU.AmTr_v1.0_scaffold00004.84 evm_27.TU.AmTr_v1.0_scaffold00001.35 evm_27.TU.AmTr_v1.0_scaffold00046.92 evm_27.TU.AmTr_v1.0_scaffold00021.64 evm_27.TU.AmTr_v1.0_scaffold00091.45 evm_27.TU.AmTr_v1.0_scaffold00015.12
evm_27.TU.AmTr_v1.0_scaffold02611.1 evm_27.TU.AmTr_v1.0_scaffold00001.238 evm_27.TU.AmTr_v1.0_scaffold00064.19 evm_27.TU.AmTr_v1.0_scaffold00023.79 evm_27.TU.AmTr_v1.0_scaffold00023.162 evm_27.TU.AmTr_v1.0_scaffold00034.104 evm_27.TU.AmTr_v1.0_scaffold00003.10 evm_27.TU.AmTr_v1.0_scaffold00016.29 evm_27.TU.AmTr_v1.0_scaffold00085.32 evm_27.TU.AmTr_v1.0_scaffold00080.8 evm_27.TU.AmTr_v1.0_scaffold00034.8 evm_27.TU.AmTr_v1.0_scaffold00132.22 evm_27.TU.AmTr_v1.0_scaffold00070.46 evm_27.TU.AmTr_v1.0_scaffold00078.161 evm_27.TU.AmTr_v1.0_scaffold00061.215 evm_27.TU.AmTr_v1.0_scaffold00056.136 evm_27.TU.AmTr_v1.0_scaffold00185.7 evm_27.TU.AmTr_v1.0_scaffold00013.278 evm_27.TU.AmTr_v1.0_scaffold00057.137 evm_27.TU.AmTr_v1.0_scaffold00022.250 evm_27.TU.AmTr_v1.0_scaffold00040.60 evm_27.TU.AmTr_v1.0_scaffold00090.97 evm_27.TU.AmTr_v1.0_scaffold00002.606 evm_27.TU.AmTr_v1.0_scaffold00048.106 evm_27.TU.AmTr_v1.0_scaffold00038.221
evm_27.TU.AmTr_v1.0_scaffold00032.112 evm_27.TU.AmTr_v1.0_scaffold00024.137 evm_27.TU.AmTr_v1.0_scaffold00027.25 evm_27.TU.AmTr_v1.0_scaffold00001.101 evm_27.TU.AmTr_v1.0_scaffold00087.58 evm_27.TU.AmTr_v1.0_scaffold00041.12 evm_27.TU.AmTr_v1.0_scaffold00003.441 evm_27.TU.AmTr_v1.0_scaffold00029.65 evm_27.TU.AmTr_v1.0_scaffold00058.191 evm_27.TU.AmTr_v1.0_scaffold00052.61 evm_27.TU.AmTr_v1.0_scaffold00014.13 evm_27.TU.AmTr_v1.0_scaffold00004.196 evm_27.TU.AmTr_v1.0_scaffold00035.43 evm_27.TU.AmTr_v1.0_scaffold00029.387 evm_27.TU.AmTr_v1.0_scaffold00091.66 evm_27.TU.AmTr_v1.0_scaffold00001.235 evm_27.TU.AmTr_v1.0_scaffold00315.2 evm_27.TU.AmTr_v1.0_scaffold00053.77 evm_27.TU.AmTr_v1.0_scaffold00050.18 evm_27.TU.AmTr_v1.0_scaffold00083.14 evm_27.TU.AmTr_v1.0_scaffold00057.67 evm_27.TU.AmTr_v1.0_scaffold00177.22 evm_27.TU.AmTr_v1.0_scaffold00059.253 evm_27.TU.AmTr_v1.0_scaffold00032.142 evm_27.TU.AmTr_v1.0_scaffold00352.2
evm_27.TU.AmTr_v1.0_scaffold00126.36 evm_27.TU.AmTr_v1.0_scaffold00122.19 evm_27.TU.AmTr_v1.0_scaffold00034.31 evm_27.TU.AmTr_v1.0_scaffold00023.55 evm_27.TU.AmTr_v1.0_scaffold00007.401 evm_27.TU.AmTr_v1.0_scaffold00112.10 evm_27.TU.AmTr_v1.0_scaffold02449.1 evm_27.TU.AmTr_v1.0_scaffold00090.51 evm_27.TU.AmTr_v1.0_scaffold00100.13 evm_27.TU.AmTr_v1.0_scaffold00069.44 evm_27.TU.AmTr_v1.0_scaffold00037.161 evm_27.TU.AmTr_v1.0_scaffold00015.128 evm_27.TU.AmTr_v1.0_scaffold00075.50 evm_27.TU.AmTr_v1.0_scaffold00012.320 evm_27.TU.AmTr_v1.0_scaffold00012.1 evm_27.TU.AmTr_v1.0_scaffold00058.50 evm_27.TU.AmTr_v1.0_scaffold00103.71 evm_27.TU.AmTr_v1.0_scaffold00071.209 evm_27.TU.AmTr_v1.0_scaffold00007.288 evm_27.TU.AmTr_v1.0_scaffold00038.137 evm_27.TU.AmTr_v1.0_scaffold00121.2 evm_27.TU.AmTr_v1.0_scaffold00011.47 evm_27.TU.AmTr_v1.0_scaffold00001.530 evm_27.TU.AmTr_v1.0_scaffold00007.251 evm_27.TU.AmTr_v1.0_scaffold00048.49
evm_27.TU.AmTr_v1.0_scaffold00024.97 evm_27.TU.AmTr_v1.0_scaffold00160.24 evm_27.TU.AmTr_v1.0_scaffold00078.30 evm_27.TU.AmTr_v1.0_scaffold00040.1 evm_27.TU.AmTr_v1.0_scaffold00042.60 evm_27.TU.AmTr_v1.0_scaffold00061.191 evm_27.TU.AmTr_v1.0_scaffold00026.114 evm_27.TU.AmTr_v1.0_scaffold00070.130 evm_27.TU.AmTr_v1.0_scaffold00017.99 evm_27.TU.AmTr_v1.0_scaffold00153.24 evm_27.TU.AmTr_v1.0_scaffold00186.2 evm_27.TU.AmTr_v1.0_scaffold00068.116 evm_27.TU.AmTr_v1.0_scaffold00019.315 evm_27.TU.AmTr_v1.0_scaffold00061.167 evm_27.TU.AmTr_v1.0_scaffold00030.101 evm_27.TU.AmTr_v1.0_scaffold00078.197 evm_27.TU.AmTr_v1.0_scaffold00151.2 evm_27.TU.AmTr_v1.0_scaffold00024.95 evm_27.TU.AmTr_v1.0_scaffold00103.113 evm_27.TU.AmTr_v1.0_scaffold00029.38 evm_27.TU.AmTr_v1.0_scaffold00022.144 evm_27.TU.AmTr_v1.0_scaffold00041.53 evm_27.TU.AmTr_v1.0_scaffold00013.253 evm_27.TU.AmTr_v1.0_scaffold00048.37 evm_27.TU.AmTr_v1.0_scaffold00065.211
evm_27.TU.AmTr_v1.0_scaffold00036.152 evm_27.TU.AmTr_v1.0_scaffold00004.281 evm_27.TU.AmTr_v1.0_scaffold00025.126 evm_27.TU.AmTr_v1.0_scaffold00019.332 evm_27.TU.AmTr_v1.0_scaffold00049.158 evm_27.TU.AmTr_v1.0_scaffold00019.168 evm_27.TU.AmTr_v1.0_scaffold00065.45 evm_27.TU.AmTr_v1.0_scaffold00119.117 evm_27.TU.AmTr_v1.0_scaffold00032.7 evm_27.TU.AmTr_v1.0_scaffold00017.126 evm_27.TU.AmTr_v1.0_scaffold00055.57 evm_27.TU.AmTr_v1.0_scaffold00068.100 evm_27.TU.AmTr_v1.0_scaffold00089.101 evm_27.TU.AmTr_v1.0_scaffold00111.2 evm_27.TU.AmTr_v1.0_scaffold00022.74 evm_27.TU.AmTr_v1.0_scaffold00102.77 evm_27.TU.AmTr_v1.0_scaffold00049.216 evm_27.TU.AmTr_v1.0_scaffold00022.184 evm_27.TU.AmTr_v1.0_scaffold00101.41 evm_27.TU.AmTr_v1.0_scaffold00002.257 evm_27.TU.AmTr_v1.0_scaffold00119.45 evm_27.TU.AmTr_v1.0_scaffold00029.157 evm_27.TU.AmTr_v1.0_scaffold00136.22 evm_27.TU.AmTr_v1.0_scaffold03839.1 evm_27.TU.AmTr_v1.0_scaffold00078.173
evm_27.TU.AmTr_v1.0_scaffold00049.33 evm_27.TU.AmTr_v1.0_scaffold00122.77 evm_27.TU.AmTr_v1.0_scaffold00022.364 evm_27.TU.AmTr_v1.0_scaffold02015.1 evm_27.TU.AmTr_v1.0_scaffold00076.43 evm_27.TU.AmTr_v1.0_scaffold00004.93 evm_27.TU.AmTr_v1.0_scaffold00024.120 evm_27.TU.AmTr_v1.0_scaffold00060.111 evm_27.TU.AmTr_v1.0_scaffold00002.462 evm_27.TU.AmTr_v1.0_scaffold00057.200 evm_27.TU.AmTr_v1.0_scaffold00160.6 evm_27.TU.AmTr_v1.0_scaffold00131.64 evm_27.TU.AmTr_v1.0_scaffold00017.128 evm_27.TU.AmTr_v1.0_scaffold00084.1 evm_27.TU.AmTr_v1.0_scaffold02064.1 evm_27.TU.AmTr_v1.0_scaffold00045.95 evm_27.TU.AmTr_v1.0_scaffold00002.21 evm_27.TU.AmTr_v1.0_scaffold00319.2 evm_27.TU.AmTr_v1.0_scaffold00049.40 evm_27.TU.AmTr_v1.0_scaffold00082.20 evm_27.TU.AmTr_v1.0_scaffold00029.282 evm_27.TU.AmTr_v1.0_scaffold00018.155 evm_27.TU.AmTr_v1.0_scaffold00037.97 evm_27.TU.AmTr_v1.0_scaffold00019.265 evm_27.TU.AmTr_v1.0_scaffold00010.89
evm_27.TU.AmTr_v1.0_scaffold00175.14 evm_27.TU.AmTr_v1.0_scaffold00056.48 evm_27.TU.AmTr_v1.0_scaffold00040.25 evm_27.TU.AmTr_v1.0_scaffold00007.212 evm_27.TU.AmTr_v1.0_scaffold00034.52 evm_27.TU.AmTr_v1.0_scaffold00067.105 evm_27.TU.AmTr_v1.0_scaffold00099.12 evm_27.TU.AmTr_v1.0_scaffold00110.23 evm_27.TU.AmTr_v1.0_scaffold00135.63 evm_27.TU.AmTr_v1.0_scaffold00099.65 evm_27.TU.AmTr_v1.0_scaffold00048.11 evm_27.TU.AmTr_v1.0_scaffold00092.8 evm_27.TU.AmTr_v1.0_scaffold00096.31 evm_27.TU.AmTr_v1.0_scaffold00081.76 evm_27.TU.AmTr_v1.0_scaffold00065.7 evm_27.TU.AmTr_v1.0_scaffold00017.28 evm_27.TU.AmTr_v1.0_scaffold00065.180 evm_27.TU.AmTr_v1.0_scaffold00033.218 evm_27.TU.AmTr_v1.0_scaffold00027.53 evm_27.TU.AmTr_v1.0_scaffold00057.193 evm_27.TU.AmTr_v1.0_scaffold00119.95 evm_27.TU.AmTr_v1.0_scaffold00069.187 evm_27.TU.AmTr_v1.0_scaffold00209.5 evm_27.TU.AmTr_v1.0_scaffold00019.367 evm_27.TU.AmTr_v1.0_scaffold00008.209
evm_27.TU.AmTr_v1.0_scaffold00004.115 evm_27.TU.AmTr_v1.0_scaffold00078.54 evm_27.TU.AmTr_v1.0_scaffold00009.122 evm_27.TU.AmTr_v1.0_scaffold00071.16 evm_27.TU.AmTr_v1.0_scaffold00071.87 evm_27.TU.AmTr_v1.0_scaffold00044.134 evm_27.TU.AmTr_v1.0_scaffold00002.233 evm_27.TU.AmTr_v1.0_scaffold00046.86 evm_27.TU.AmTr_v1.0_scaffold00109.83 evm_27.TU.AmTr_v1.0_scaffold00057.44 evm_27.TU.AmTr_v1.0_scaffold00106.57 evm_27.TU.AmTr_v1.0_scaffold00182.25 evm_27.TU.AmTr_v1.0_scaffold00036.71 evm_27.TU.AmTr_v1.0_scaffold01218.1 evm_27.TU.AmTr_v1.0_scaffold00106.42 evm_27.TU.AmTr_v1.0_scaffold00042.2 evm_27.TU.AmTr_v1.0_scaffold00149.26 evm_27.TU.AmTr_v1.0_scaffold00024.9 evm_27.TU.AmTr_v1.0_scaffold00003.25 evm_27.TU.AmTr_v1.0_scaffold00058.79 evm_27.TU.AmTr_v1.0_scaffold00038.90 evm_27.TU.AmTr_v1.0_scaffold00070.1 evm_27.TU.AmTr_v1.0_scaffold00019.130 evm_27.TU.AmTr_v1.0_scaffold00078.74 evm_27.TU.AmTr_v1.0_scaffold00078.42
evm_27.TU.AmTr_v1.0_scaffold00045.76 evm_27.TU.AmTr_v1.0_scaffold00106.62 evm_27.TU.AmTr_v1.0_scaffold00019.141 evm_27.TU.AmTr_v1.0_scaffold00039.102 evm_27.TU.AmTr_v1.0_scaffold00052.111 evm_27.TU.AmTr_v1.0_scaffold00017.202 evm_27.TU.AmTr_v1.0_scaffold00062.1 evm_27.TU.AmTr_v1.0_scaffold00069.214

Regulon: evm_27.TU.AmTr_v1.0_scaffold00006.175 targets
